# Amino acid metabolism > biosynthesis > glutamate family > glutamate-derived amino acids > arginine > carbamoyl phosphate synthetase heterodimer

Organism: Solanum tuberosum
Source: MapMan bin assignment (PLAZA 5.0)

Amino acid metabolism > biosynthesis > glutamate family > glutamate-derived amino acids > arginine > carbamoyl phosphate synthetase heterodimer > large subunit (1):
- LOC102581397 (carbamoyl-phosphate synthase large chain, chloroplastic)

Amino acid metabolism > biosynthesis > glutamate family > glutamate-derived amino acids > arginine > carbamoyl phosphate synthetase heterodimer > small subunit (2):
- LOC102604705 (carbamoyl-phosphate synthase small chain, chloroplastic-like)
- LOC102589678 (carbamoyl-phosphate synthase small chain, chloroplastic-like)

Identifier: 4.1.1.1.2.1
Parent bin: Amino acid metabolism > biosynthesis > glutamate family > glutamate-derived amino acids > arginine
Child terms with annotated genes: Amino acid metabolism > biosynthesis > glutamate family > glutamate-derived amino acids > arginine > carbamoyl phosphate synthetase heterodimer > large subunit (1); Amino acid metabolism > biosynthesis > glutamate family > glutamate-derived amino acids > arginine > carbamoyl phosphate synthetase heterodimer > small subunit (2)
